A KEGG organism pathway
Organism: Balaenoptera musculus (blue whale) (Eukaryotes > Animals > Mammals > Artiodactyla)
Projected from a reference pathway through KEGG orthologs, so not all of it need apply to this organism.

Reactions:
- L-Selenocysteine => L-Alanine + Hydrogen selenide. L-Selenocysteine + Reduced acceptor <=> Hydrogen selenide + L-Alanine + Acceptor (R03599, EC 4.4.1.16). Catalysed by selenocysteine lyase: SCLY (118898059).
- Hydrogen selenide => Selenophosphoric acid. ATP + Hydrogen selenide + H2O <=> AMP + Selenophosphoric acid + Orthophosphate (R03595, EC 2.7.9.3). Catalysed by selenide, water dikinase: SEPHS2 (118881853), SEPHS1 (118890372).
- O-Phosphoseryl-tRNA(Sec) + Selenophosphoric acid => L-Selenocysteinyl-tRNA(Sec). O-Phosphoseryl-tRNA(Sec) + Selenophosphoric acid + H2O <=> L-Selenocysteinyl-tRNA(Sec) + 2 Orthophosphate (R08224, EC 2.9.1.2). Catalysed by O-phospho-L-seryl-tRNASec:L-selenocysteinyl-tRNA synthase: SEPSECS (118895609).
- Dimethyl selenide <=> Trimethylselenonium. S-Adenosyl-L-methionine + Dimethyl selenide <=> S-Adenosyl-L-homocysteine + Trimethylselenonium (R09370, EC 2.1.1.96). Catalysed by methyltransferase: INMT (118900898).
- Selenate => Adenylyl selenate. ATP + Selenate <=> Diphosphate + Adenylyl selenate (R04929, EC 2.7.7.4). Catalysed by 3'-phosphoadenosine 5'-phosphosulfate synthase: PAPSS2 (118882568), PAPSS1 (118895875).
- Se-Methyl-L-selenocysteine => Methaneselenol. Se-Methyl-L-selenocysteine + H2O <=> Pyruvate + Ammonia + Methaneselenol (R09366, EC 4.4.1.1, 4.4.1.13). Catalysed by kynurenine---oxoglutarate transaminase / cysteine-S-conjugate beta-lyase / glutamine---phenylpyruvate transaminase: KYAT3 (118882579), KYAT1 (118896630); cystathionine gamma-lyase: CTH (118900928).
- Se-Methyl-L-selenocysteine => Methylselenopyruvate. Se-Methyl-L-selenocysteine + 4-Methylthio-2-oxobutanoic acid <=> Methylselenopyruvate + L-Methionine (R09373, EC 2.6.1.-). Catalysed by kynurenine---oxoglutarate transaminase / cysteine-S-conjugate beta-lyase / glutamine---phenylpyruvate transaminase: KYAT3, KYAT1.
- L-Selenocystathionine => Selenohomocysteine. L-Selenocystathionine + H2O <=> Selenohomocysteine + Ammonia + Pyruvate (R04941, EC 4.4.1.13). Catalysed by kynurenine---oxoglutarate transaminase / cysteine-S-conjugate beta-lyase / glutamine---phenylpyruvate transaminase: KYAT3, KYAT1.
- Selenohomocysteine => L-Selenomethionine. Selenohomocysteine + 5-Methyltetrahydropteroyltri-L-glutamate <=> L-Selenomethionine + Tetrahydropteroyltri-L-glutamate (R09365, EC 2.1.1.13). Catalysed by 5-methyltetrahydrofolate--homocysteine methyltransferase: MTR (118882486).
- L-Selenomethionine => Methaneselenol. L-Selenomethionine + H2O <=> Methaneselenol + Ammonia + 2-Oxobutanoate (R04770, EC 4.4.1.1). Catalysed by cystathionine gamma-lyase: CTH.
- L-Selenomethionine => Selenomethionyl-tRNA(Met). ATP + L-Selenomethionine + tRNA(Met) <=> AMP + Diphosphate + Selenomethionyl-tRNA(Met) (R04773, EC 6.1.1.10). Catalysed by methionyl-tRNA synthetase: MARS2 (118897723), MARS1 (118901608).
- Selenite => Hydrogen selenide. Hydrogen selenide + 3 NADP+ + 3 H2O <=> Selenite + 3 NADPH + 5 H+ (R03596, EC 1.8.1.9). Catalysed by thioredoxin reductase (NADPH): TXNRD1 (118902093), TXNRD3 (118903841), TXNRD2 (118906933).
- L-Seryl-tRNA(Sec) => O-Phosphoseryl-tRNA(Sec). L-Seryl-tRNA(Sec) + ATP <=> O-Phosphoseryl-tRNA(Sec) + ADP (R08223, EC 2.7.1.164). Catalysed by O-phosphoseryl-tRNA(Sec) kinase: PSTK (118882334).
- Methylselenic acid => Methaneselenol. 2 NADPH + 2 H+ + Methylselenic acid <=> 2 NADP+ + 2 H2O + Methaneselenol (R09372, EC 1.8.1.9). Catalysed by thioredoxin reductase (NADPH): TXNRD1, TXNRD3, TXNRD2.

This pathway is Selenocompound metabolism - Balaenoptera musculus (blue whale).
KEGG pathway bmus00450
Class: Metabolism > Metabolism of other amino acids
